Pathway: mRNA surveillance pathway - Halosimplex pelagicum
KEGG pathway hpel03015
Organism: Halosimplex pelagicum (Prokaryotes > Archaea > Methanobacteriota > Halosimplex)
Genes are placed on KEGG's reference pathway by orthology. The organism may not use every step.
Class: Genetic Information Processing > Translation

The mRNA surveillance pathway is a quality control mechanism that detects and degrades abnormal mRNAs. These pathways include nonsense-mediated mRNA decay (NMD), nonstop mRNA decay (NSD), and no-go decay (NGD). NMD is a mechanism that eliminates mRNAs containing premature translation-termination codons (PTCs). In vertebrates, PTCs trigger efficient NMD when located upstream of an exon junction complex (EJC). Upf3, together with Upf1 and Upf2, may signal the presence of the PTC to the 5'end of the transcript, resulting in decapping and rapid exonucleolytic digestion of the mRNA. In the NSD pathway, which targets mRNAs lacking termination codons, the ribosome is believed to translate through the 3' untranslated region and stall at the end of the poly(A) tail. NSD involves an eRF3-like protein, Ski7p, which is hypothesized to bind the empty A site of the ribosome and recruit the exosome to degrade the mRNA from the 3' end. NGD targets mRNAs with stalls in translation elongation for endonucleolytic cleavage in a process involving the Dom34 and Hbs1 proteins.

[Genes]
* HZS54_02160: peptide chain release factor aRF-1 [K03265]
* HZS54_21015: mRNA surveillance protein pelota [K06965]
